Pathway: Biosynthesis of unsaturated fatty acids - Marinobacterium aestuarii
KEGG pathway mars01040
Organism: Marinobacterium aestuarii (Prokaryotes > Bacteria > other Gammaproteobacteria > Marinobacterium)
Projected from a reference pathway through KEGG orthologs, so not all of it need apply to this organism.
Class: Metabolism > Lipid metabolism

Reactions
Palmitoyl-CoA => Hexadecanoic acid. Palmitoyl-CoA + H2O <=> CoA + Hexadecanoic acid (R01274, EC 3.1.2.2, 3.1.2.-). Catalysed by acyl-CoA thioesterase I: A8C75_21755, A8C75_18340; acyl-CoA thioesterase: A8C75_22420, A8C75_14250.
